Pyridoxal 5'-phosphate biosynthesis in Thermoactinomyces intermedius

Class: Cofactor biosynthesis. Proteins placed by automatic annotation (unreviewed entries).

Member: pyridoxal 5'-phosphate synthase (glutamine hydrolyzing) (EC 4.3.3.6). Genes: pdxS (I8U20_13555, A0A8I1A7L8)
  aldehydo-D-ribose 5-phosphate + D-glyceraldehyde 3-phosphate + L-glutamine = pyridoxal 5'-phosphate + L-glutamate + phosphate + 3 H2O + H(+) [RHEA:31507]
Member: pyridoxal 5'-phosphate synthase (glutamine hydrolyzing) (EC 4.3.3.6); glutaminase (EC 3.5.1.2). Genes: pdxT (I8U20_13560, A0A8I1AB12)
  aldehydo-D-ribose 5-phosphate + D-glyceraldehyde 3-phosphate + L-glutamine = pyridoxal 5'-phosphate + L-glutamate + phosphate + 3 H2O + H(+) [RHEA:31507]
  L-glutamine + H2O = L-glutamate + NH4(+) [RHEA:15889]
